A KEGG organism pathway
Organism: Stygiolobus caldivivus (Prokaryotes > Archaea > Thermoproteota > Stygiolobus)
Projected from a reference pathway through KEGG orthologs, so not all of it need apply to this organism.

## Reaction sequence 1
1) Glycerone phosphate <=> D-Glyceraldehyde 3-phosphate. D-Glyceraldehyde 3-phosphate <=> Glycerone phosphate (R01015, EC 5.3.1.1). Catalysed by triosephosphate isomerase (TIM): KN1_04560.
2) D-Glyceraldehyde 3-phosphate <=> 3-Phospho-D-glyceroyl phosphate. D-Glyceraldehyde 3-phosphate + Orthophosphate + NAD+ <=> 3-Phospho-D-glyceroyl phosphate + NADH + H+ (R01061, EC 1.2.1.59). Catalysed by glyceraldehyde-3-phosphate dehydrogenase (NAD(P)+) (phosphorylating): KN1_25840. Alternatively: D-Glyceraldehyde 3-phosphate + Orthophosphate + NADP+ <=> 3-Phospho-D-glyceroyl phosphate + NADPH + H+ (R01063, EC 1.2.1.59). Catalysed by glyceraldehyde-3-phosphate dehydrogenase (NAD(P)+) (phosphorylating): KN1_25840.
3) 3-Phospho-D-glyceroyl phosphate <=> 3-Phospho-D-glycerate. ATP + 3-Phospho-D-glycerate <=> ADP + 3-Phospho-D-glyceroyl phosphate (R01512, EC 2.7.2.3). Catalysed by phosphoglycerate kinase: KN1_25850.
4) 3-Phospho-D-glycerate <=> 2-Phospho-D-glycerate. 2-Phospho-D-glycerate <=> 3-Phospho-D-glycerate (R01518, EC 5.4.2.11, 5.4.2.12). Catalysed by 2,3-bisphosphoglycerate-dependent phosphoglycerate mutase: KN1_05370; 2,3-bisphosphoglycerate-independent phosphoglycerate mutase: KN1_19960.
5) 2-Phospho-D-glycerate <=> Phosphoenolpyruvate. 2-Phospho-D-glycerate <=> Phosphoenolpyruvate + H2O (R00658, EC 4.2.1.11). Catalysed by enolase 1/2/3: KN1_25340.
6) Phosphoenolpyruvate => Pyruvate. ATP + Pyruvate <=> ADP + Phosphoenolpyruvate (R00200, EC 2.7.1.40). Catalysed by pyruvate kinase: KN1_27310.

## Reaction sequence 2 (genes listed for only part of it)
1) alpha-D-Glucose => alpha-D-Glucose 6-phosphate. Reaction R01786 or R02189 or R09085. No gene is listed for this step.
2) alpha-D-Glucose 6-phosphate <=> D-Fructose 6-phosphate (R13199, EC 5.3.1.9). Catalysed by glucose/mannose-6-phosphate isomerase: KN1_07900.
3) D-Fructose 6-phosphate => D-Fructose 1,6-bisphosphate. Reaction R00756 or R05805. No gene is listed for this step.
4) D-Fructose 1,6-bisphosphate <=> Glycerone phosphate + D-Glyceraldehyde 3-phosphate (R01068, EC 4.1.2.13). Catalysed by fructose 1,6-bisphosphate aldolase/phosphatase: KN1_18790; fructose-bisphosphate aldolase, class I: KN1_06780.
5) Glycerone phosphate <=> D-Glyceraldehyde 3-phosphate. Reaction R01015 (KN1_04560), as in step 1 of reaction sequence 1.
6) D-Glyceraldehyde 3-phosphate <=> 3-Phospho-D-glyceroyl phosphate. Reaction R01061 (KN1_25840), as in step 2 of reaction sequence 1. Alternatively: Reaction R01063 (KN1_25840), as in step 2 of reaction sequence 1.
7) 3-Phospho-D-glyceroyl phosphate <=> 3-Phospho-D-glycerate. Reaction R01512 (KN1_25850), as in step 3 of reaction sequence 1.
8) 3-Phospho-D-glycerate <=> 2-Phospho-D-glycerate. Reaction R01518 (KN1_05370, KN1_19960), as in step 4 of reaction sequence 1.
9) 2-Phospho-D-glycerate <=> Phosphoenolpyruvate. Reaction R00658 (KN1_25340), as in step 5 of reaction sequence 1.
10) Phosphoenolpyruvate => Pyruvate. Reaction R00200 (KN1_27310), as in step 6 of reaction sequence 1.

## Further reactions
D-Fructose 1,6-bisphosphate => D-Fructose 6-phosphate. D-Fructose 1,6-bisphosphate + H2O <=> D-Fructose 6-phosphate + Orthophosphate (R00762, EC 3.1.3.11). Catalysed by fructose 1,6-bisphosphate aldolase/phosphatase: KN1_18790.
Pyruvate <=> Acetyl-CoA. 2 Reduced ferredoxin + Acetyl-CoA + CO2 + 2 H+ <=> 2 Oxidized ferredoxin + Pyruvate + CoA (R01196, EC 1.2.7.1, 1.2.7.11). Catalysed by pyruvate ferredoxin oxidoreductase alpha subunit: KN1_02150, KN1_28680; pyruvate ferredoxin oxidoreductase beta subunit: KN1_02140, KN1_28690; pyruvate ferredoxin oxidoreductase delta subunit: KN1_02160, KN1_28670; pyruvate ferredoxin oxidoreductase gamma subunit: KN1_02170, KN1_28660; 2-oxoglutarate/2-oxoacid ferredoxin oxidoreductase subunit alpha: KN1_07340, KN1_16060; 2-oxoglutarate/2-oxoacid ferredoxin oxidoreductase subunit beta: KN1_07350, KN1_16050.
Enzyme N6-(dihydrolipoyl)lysine <=> Enzyme N6-(lipoyl)lysine. Enzyme N6-(dihydrolipoyl)lysine + NAD+ <=> Enzyme N6-(lipoyl)lysine + NADH + H+ (R07618, EC 1.8.1.4). Catalysed by dihydrolipoyl dehydrogenase: KN1_03970, KN1_04140, KN1_23580, KN1_26850.
alpha-D-Glucose <=> beta-D-Glucose (R01602, EC 5.1.3.3). Catalysed by aldose 1-epimerase: KN1_21600.
alpha-D-Glucose 6-phosphate <=> beta-D-Glucose 6-phosphate (R02739, EC 5.3.1.9). Catalysed by glucose/mannose-6-phosphate isomerase: KN1_07900.
alpha-D-Glucose 6-phosphate <=> beta-D-Fructose 6-phosphate (R02740, EC 5.3.1.9). Catalysed by glucose/mannose-6-phosphate isomerase: KN1_07900.
D-Glyceraldehyde 3-phosphate => 3-Phospho-D-glycerate. D-Glyceraldehyde 3-phosphate + NADP+ + H2O <=> 3-Phospho-D-glycerate + NADPH + H+ (R01058, EC 1.2.1.90). Catalysed by glyceraldehyde-3-phosphate dehydrogenase [NAD(P)+]: KN1_14760.
D-Glyceraldehyde 3-phosphate => 3-Phospho-D-glycerate. D-Glyceraldehyde 3-phosphate + NAD+ + H2O <=> 3-Phospho-D-glycerate + NADH + H+ (R10860, EC 1.2.1.90). Catalysed by glyceraldehyde-3-phosphate dehydrogenase [NAD(P)+]: KN1_14760.
Pyruvate <=> Phosphoenolpyruvate. ATP + Pyruvate + H2O <=> AMP + Phosphoenolpyruvate + Orthophosphate (R00199, EC 2.7.9.2). Catalysed by pyruvate, water dikinase: KN1_24960.
Acetyl-CoA => Acetate. ATP + Acetate + CoA <=> ADP + Acetyl-CoA + Orthophosphate (R00229, EC 6.2.1.13). Catalysed by acetate---CoA ligase (ADP-forming): KN1_27300.
Acetate => Acetyl-CoA. ATP + Acetate + CoA <=> AMP + Diphosphate + Acetyl-CoA (R00235, EC 6.2.1.1). Catalysed by acetyl-CoA synthetase: KN1_05590, KN1_09500, KN1_09760, KN1_24730, KN1_28560.
D-Glucose 1-phosphate <=> alpha-D-Glucose 6-phosphate (R00959, EC 5.4.2.2). Catalysed by phosphomannomutase / phosphoglucomutase: KN1_17050.

## Compounds on the reference map, across all species
Pyruvate; Acetyl-CoA; D-Glucose; Acetate; Oxaloacetate; Thiamin diphosphate; Phosphoenolpyruvate; Acetaldehyde; D-Fructose 6-phosphate; D-Glucose 1-phosphate; Glycerone phosphate; D-Glyceraldehyde 3-phosphate; (S)-Lactate; 3-Phospho-D-glycerate; beta-D-Glucose; 3-Phospho-D-glyceroyl phosphate; alpha-D-Glucose; D-Fructose 1,6-bisphosphate; Ethanol; 2-Phospho-D-glycerate; alpha-D-Glucose 6-phosphate; 2,3-Bisphospho-D-glycerate; beta-D-Glucose 6-phosphate; Salicin; 2-(alpha-Hydroxyethyl)thiamine diphosphate; Arbutin; Arbutin 6-phosphate; Salicin 6-phosphate; Enzyme N6-(lipoyl)lysine; Enzyme N6-(dihydrolipoyl)lysine; [Dihydrolipoyllysine-residue acetyltransferase] S-acetyldihydrolipoyllysine

The pathway described above: Glycolysis / Gluconeogenesis - Stygiolobus caldivivus
KEGG pathway csty00010
Class: Metabolism > Carbohydrate metabolism

Glycolysis is the process of converting glucose into pyruvate and generating small amounts of ATP (energy) and NADH (reducing power). It is a central pathway that produces important precursor metabolites: six-carbon compounds of glucose-6P and fructose-6P and three-carbon compounds of glycerone-P, glyceraldehyde-3P, glycerate-3P, phosphoenolpyruvate, and pyruvate. Acetyl-CoA, another important precursor metabolite, is produced by oxidative decarboxylation of pyruvate. When the enzyme genes of this pathway are examined in completely sequenced genomes, the reaction steps of three-carbon compounds from glycerone-P to pyruvate form a conserved core module, which is found in almost all organisms and which sometimes contains operon structures in bacterial genomes. Gluconeogenesis is a synthesis pathway of glucose from noncarbohydrate precursors. It is essentially a reversal of glycolysis with minor variations of alternative paths.

## Modules complete in this genome
Glycolysis, core module involving three-carbon compounds (M00002)
Pyruvate oxidation, pyruvate => acetyl-CoA (M00307)

## Related pathways
Citrate cycle (TCA cycle); Pentose phosphate pathway; Starch and sucrose metabolism; Pyruvate metabolism; Propanoate metabolism; Carbon fixation in photosynthetic organisms
